MapMan bin: Protein biosynthesis > translation initiation > Pre-Initiation Complex (PIC) module > eIF2 Met-tRNA binding factor activity
Species: Glycine max
Database: MapMan bin assignment (MapMan store resource 533)
Identifier: 17.3.1.2
Parent bin: Protein biosynthesis > translation initiation > Pre-Initiation Complex (PIC) module
Child terms with annotated genes: Protein biosynthesis > translation initiation > Pre-Initiation Complex (PIC) module > eIF2 Met-tRNA binding factor activity > eIF2 Met-tRNA binding factor complex (11); Protein biosynthesis > translation initiation > Pre-Initiation Complex (PIC) module > eIF2 Met-tRNA binding factor activity > activating factor (eIF5)  of eIF2-GTP hydrolysis (5); Protein biosynthesis > translation initiation > Pre-Initiation Complex (PIC) module > eIF2 Met-tRNA binding factor activity > regulatory factor (eIF5C) (2); Protein biosynthesis > translation initiation > Pre-Initiation Complex (PIC) module > eIF2 Met-tRNA binding factor activity > eIF2B GDP recycling complex (15)

Protein biosynthesis > translation initiation > Pre-Initiation Complex (PIC) module > eIF2 Met-tRNA binding factor activity > eIF2 Met-tRNA binding factor complex (11):
LOC100775688, LOC100783618, LOC100784099, LOC100789856, LOC100790412, LOC100797996, LOC100805852, LOC100805950, LOC100811808, LOC100815696, LOC547980

Protein biosynthesis > translation initiation > Pre-Initiation Complex (PIC) module > eIF2 Met-tRNA binding factor activity > activating factor (eIF5)  of eIF2-GTP hydrolysis (5):
LOC100796346 LOC100796565 LOC100777906 LOC100778073 LOC100792481

Protein biosynthesis > translation initiation > Pre-Initiation Complex (PIC) module > eIF2 Met-tRNA binding factor activity > regulatory factor (eIF5C) (2):
- LOC100782537 (basic leucine zipper and W2 domain-containing protein 2)
- LOC100789838 (basic leucine zipper and W2 domain-containing protein 2-like)

Protein biosynthesis > translation initiation > Pre-Initiation Complex (PIC) module > eIF2 Met-tRNA binding factor activity > eIF2B GDP recycling complex (15):
LOC100778545, LOC100807877, LOC100799015, LOC100784894, LOC102669842, LOC100788809, LOC100801044, LOC100785938, LOC100783346, LOC100795256, LOC100775998, LOC100799460, LOC100808764, LOC100818977, LOC100778711
